AMP biosynthesis via de novo pathway in Pseudokineococcus marinus

Class: Purine metabolism. Proteins placed by automatic annotation (unreviewed entries).

Sub-pathway: AMP from IMP
Step 1 of 2: adenylosuccinate synthase (EC 6.3.4.4). Genes: purA (HLB09_06085, A0A849BJ72)
  IMP + L-aspartate + GTP = N(6)-(1,2-dicarboxyethyl)-AMP + GDP + phosphate + 2 H(+) [RHEA:15753]
Step 2 of 2: adenylosuccinate lyase (EC 4.3.2.2). Genes: purB (HLB09_04085, A0A849BMK2)
  N(6)-(1,2-dicarboxyethyl)-AMP = fumarate + AMP [RHEA:16853]
  (2S)-2-[5-amino-1-(5-phospho-beta-D-ribosyl)imidazole-4-carboxamido]succinate = 5-amino-1-(5-phospho-beta-D-ribosyl)imidazole-4-carboxamide + fumarate [RHEA:23920]
